Organism: Homo sapiens
Evidence: text mining, prediction, high-throughput screens or automatic expansion of pathway diagrams; not curated as such by hand

Text-mined or predicted regulation:
GSK3B (Glycogen synthase kinase-3 beta) acts on [this gene product] [NetworKIN; PMID 17570479]
MAPK1 (Mitogen-activated protein kinase 1) acts on [this gene product] [NetworKIN; PMID 17570479]
MAPK14 (Mitogen-activated protein kinase 14) acts on [this gene product] [NetworKIN; PMID 17570479]
E2F4 (Transcription factor E2F4) regulates transcription of [this gene product] [HTRIdb, PAZAR, DoRothEA confidence D; PMID 17531812]
TADA2A (Transcriptional adapter 2-alpha) induces transcription of [this gene product] [ExTRI; PMID 9792714]
TBP (TATA-box-binding protein) induces transcription of [this gene product] [ExTRI; PMID 9792714]
Transcription factors without a cited paper, each regulates transcription of [this gene product]: CTCF [ARACNe-GTEx, PAZAR, DoRothEA confidence D]; E2F1 [RegNetwork, TRED, DoRothEA confidence D]; HNF4A, ZNF263 [PAZAR, DoRothEA confidence D]; KLF13, KMT2A, SIX5 [ReMap, DoRothEA confidence D]; TAF1, YY1 [ENCODE-proximal]
Phosphorylation at Ser653 by GSK3B [KEA; PMID 17570479]; MAPK1 [KEA; PMID 17570479]; MAPK14 [KEA; PMID 17570479]

Target: TAF6
Identifier: P49848
Protein name: Transcription initiation factor TFIID subunit 6